S-adenosyl-L-methionine biosynthesis in Tritonibacter horizontis

Class: Amino-acid biosynthesis. Proteins placed by automatic annotation (unreviewed entries).

Sub-pathway: S-adenosyl-L-methionine from L-methionine
Step 1 of 1: methionine adenosyltransferase (EC 2.5.1.6). Genes: metK (TRIHO_40650, A0A132BRS5)
  L-methionine + ATP + H2O = S-adenosyl-L-methionine + phosphate + diphosphate [RHEA:21080]
